Malonyl-CoA biosynthesis in Sphingomonas alpina

Class: Lipid metabolism. Proteins placed by automatic annotation (unreviewed entries).

Sub-pathway: malonyl-CoA from acetyl-CoA
Step 1 of 1: biotin carboxylase (EC 6.3.4.14). Genes: accC (H3Z74_03465, A0A7H0LKV9)
  N(6)-biotinyl-L-lysyl-[protein] + hydrogencarbonate + ATP = N(6)-carboxybiotinyl-L-lysyl-[protein] + ADP + phosphate + H(+) [RHEA:13501]
Step 1 of 1: acetyl-CoA carboxytransferase (EC 2.1.3.15). Genes: accA (H3Z74_09920, A0A7H0LP18), accD (H3Z74_10155, A0A7H0LP55)
  N(6)-carboxybiotinyl-L-lysyl-[protein] + acetyl-CoA = N(6)-biotinyl-L-lysyl-[protein] + malonyl-CoA [RHEA:54728]
